Fatty acid biosynthesis in Solemya velum gill symbiont

Class: Lipid metabolism. Proteins placed by automatic annotation (unreviewed entries).

Member: enoyl-[acyl-carrier-protein] reductase (NADH) (EC 1.3.1.9). Genes: febI (JV46_13910, A0A0B0HDL5)
  a 2,3-saturated acyl-[ACP] + NAD(+) = a (2E)-enoyl-[ACP] + NADH + H(+) [RHEA:10240]
Member: beta-ketoacyl-[acyl-carrier-protein] synthase III (EC 2.3.1.180). Genes: fabH (JV46_14790, A0A0B0HAL0)
  malonyl-[ACP] + acetyl-CoA + H(+) = 3-oxobutanoyl-[ACP] + CO2 + CoA [RHEA:12080]
Member: 3-hydroxyacyl-[acyl-carrier-protein] dehydratase (EC 4.2.1.59); trans-2-decenoyl-[acyl-carrier-protein] isomerase (EC 5.3.3.14). Genes: febZ (JV46_09760, A0A0B0H7N8)
  a (3R)-hydroxyacyl-[ACP] = a (2E)-enoyl-[ACP] + H2O [RHEA:13097]
  (3R)-hydroxydecanoyl-[ACP] = (2E)-decenoyl-[ACP] + H2O [RHEA:41860]
  (2E)-decenoyl-[ACP] = (3Z)-decenoyl-[ACP] [RHEA:23568]
Member: 3-oxoacyl-[acyl-carrier-protein] reductase (EC 1.1.1.100). Genes: fabG (JV46_14770, A0A0B0H7G1)
  a (3R)-hydroxyacyl-[ACP] + NADP(+) = a 3-oxoacyl-[ACP] + NADPH + H(+) [RHEA:17397]
Member: beta-ketoacyl-[acyl-carrier-protein] synthase I (EC 2.3.1.41); beta-ketoacyl-[acyl-carrier-protein] synthase II (EC 2.3.1.179). Genes: fabF (JV46_14750, A0A0B0HF85)
  a fatty acyl-[ACP] + malonyl-[ACP] + H(+) = a 3-oxoacyl-[ACP] + holo-[ACP] + CO2 [RHEA:22836]
  (9Z)-hexadecenoyl-[ACP] + malonyl-[ACP] + H(+) = 3-oxo-(11Z)-octadecenoyl-[ACP] + holo-[ACP] + CO2 [RHEA:55040]
Other members. Genes: JV46_09780 (A0A0B0H4K0), JV46_10750 (A0A0B0H888), acp (JV46_14760, A0A0B0HBT2)
